AGORA2 Lachnospiraceae nov ERR1022389: Vitamin B6 metabolism
Organism: Lachnospiraceae nov ERR1022389
8 reactions and 10 genes.
Reactions are grouped by the subsystem they have in other AGORA2 strains.

1. Erythrose 4-phosphate dehydrogenase, EC 1.2.1.72
   D-Erythrose 4-phosphate + H2O + NAD+ ⇌ 4-Phospho-D-erythronate + 2 H+ + NADH  (cytoplasm)
   Genes: ERR1022389.contigs.RAST.CDS.3036 or ERR1022389.contigs.RAST.CDS.1767

2. Pyridoxine biosynthesis glutamine amidotransferase, EC 2.4.2.-
   Glyceraldehyde 3-phosphate + L-glutamine + D-ribulose 5-phosphate(2-) → L-glutamate + 3 H2O + H+ + phosphate + Pyridoxal 5-phosphate  (cytoplasm)

3. O-Phospho-4-hydroxy-L-threonine:2-oxoglutarate aminotransferase, EC 2.6.1.52
   L-glutamate + 2-Oxo-3-hydroxy-4-phosphobutanoate ⇌ 2-Oxoglutarate + O-Phospho-4-hydroxy-L-threonine  (cytoplasm)
   Genes: ERR1022389.contigs.RAST.CDS.1260 or ERR1022389.contigs.RAST.CDS.4721

4. 4-Hydroxy-L-threonine synthase, EC 4.2.3.1
   H2O + O-Phospho-4-hydroxy-L-threonine → 4-Hydroxy-L-threonine + phosphate  (cytoplasm)
   Genes: ERR1022389.contigs.RAST.CDS.3918 or ERR1022389.contigs.RAST.CDS.1496

5. NAD-dependent threonine 4-phosphate dehydrogenase, EC 1.1.1.262
   NAD+ + O-Phospho-4-hydroxy-L-threonine ⇌ 2-Amino-3-oxo-4-phosphonooxybutyrate + H+ + NADH  (cytoplasm)
   Genes: ERR1022389.contigs.RAST.CDS.1215 or ERR1022389.contigs.RAST.CDS.1456

6. Pyridoxamine Kinase, EC 2.7.1.35
   ATP + Pyridoxamine → ADP + H+ + Pyridoxamine 5-phosphate  (cytoplasm)
   Genes: ERR1022389.contigs.RAST.CDS.4481 or ERR1022389.contigs.RAST.CDS.134

7. Pyridoxal Kinase, EC 2.7.1.35
   ATP + Pyridoxal → ADP + H+ + Pyridoxal 5-phosphate  (cytoplasm)
   Genes: ERR1022389.contigs.RAST.CDS.4481 or ERR1022389.contigs.RAST.CDS.134

8. Pyridoxine Kinase, EC 2.7.1.35
   ATP + Pyridoxine → ADP + H+ + Pyridoxine 5-phosphate  (cytoplasm)
   Genes: ERR1022389.contigs.RAST.CDS.134 or ERR1022389.contigs.RAST.CDS.4481